Pathway: Two-component system - Nitrosomonas ureae
KEGG pathway nur02020
Organism: Nitrosomonas ureae (Prokaryotes > Bacteria > Betaproteobacteria > Nitrosomonas)
Projected from a reference pathway through KEGG orthologs, so not all of it need apply to this organism.
Class: Environmental Information Processing > Signal transduction

Interactions and regulation (reference wiring, genes placed by orthology):
Orthophosphate is linked to ATY38_00285 [phoR] (relation type not given).
ATY38_00285 [phoR] activates ATY38_08385 [phoB]/ATY38_00290 [phoB] by phosphorylation.
Nitrate/Nitrite is linked to ATY38_00815 [narX] (relation type not given).
ATY38_00815 [narX] activates ATY38_02340 [narL] by phosphorylation.
Magnesium cation is linked to ATY38_10115 [phoQ] (relation type not given).
ATY38_10115 [phoQ] activates ATY38_10120 [phoP] by phosphorylation.
Polymyxin B is linked to ATY38_10115 [phoQ] (relation type not given).
Nitrogen is linked to ATY38_05595 [ntrY] (relation type not given).
ATY38_05595 [ntrY] activates ATY38_05600 [ntrX] by phosphorylation.
The complex of ATY38_09215 [pilR] + ATY38_15095 [rpoN] induces expression of ATY38_09805 [pilA].
The complex of ATY38_03810 [chpA] + ATY38_03170 [pilI] activates ATY38_07245 [pilG] by phosphorylation.
The complex of ATY38_11820 [cheA] + ATY38_04775 [aer]/ATY38_04345 [tsr] + ATY38_04350 [cheW] activates ATY38_11815 [cheY]/ATY38_00435 [cheY], ATY38_11835 [cheB] and ATY38_10500 [cheV] by phosphorylation.
ATY38_11835 [cheB] inhibits ATY38_04775 [aer]/ATY38_04345 [tsr] by demethylation.
ATY38_11825 [cheR] activates ATY38_04775 [aer]/ATY38_04345 [tsr] by methylation.
ATY38_14235 [cph1] activates ATY38_14230 [rcp1] by phosphorylation.
Oxygen is linked to ATY38_09370 [fixL] (relation type not given).
ATY38_15095 [rpoN] induces expression of ATY38_03390 [flrB].
ATY38_03390 [flrB] activates ATY38_03385 [flrC] by phosphorylation.
ATY38_05945 [regB] activates ATY38_05940 [regA] by phosphorylation.
ATY38_05940 [regA] induces expression of ATY38_00265 [CYC], ATY38_07560 [UQCRFS1], ATY38_07565 [CYTB] and ATY38_07570 [CYC1].
ATY38_08985 [flgM] inhibits fliA.

Genes:
ATY38_00285: PAS domain-containing sensor histidine kinase [K07636; EC 2.7.13.3]
ATY38_08385: two-component system response regulator [K07657]
ATY38_00290: two-component system response regulator [K07657]
ATY38_10810: ABC transporter substrate-binding protein [K02040]
ATY38_09255: protein sphX [K02040]
ATY38_09730: phosphate ABC transporter substrate-binding protein [K02040]
ATY38_14935: protein sphX [K02040]
ATY38_10115: histidine kinase [K07637; EC 2.7.13.3]
ATY38_10120: two-component system response regulator [K07660]
ATY38_07970: protease Do [K04771; EC 3.4.21.107]
ATY38_05315: RND transporter [K07798]
ATY38_05320: cation transporter [K07787]
ATY38_12725: flagellar transcriptional regulator FlhD [K02403]
ATY38_12730: transcriptional regulator [K02402]
ATY38_09555: hypothetical protein [K02406]
fliA (ATY38_08965): flagellar biosynthesis sigma factor [K02405]
ATY38_01495: flagellar motor stator protein MotA [K02556]
motC (ATY38_08970): flagellar motor protein [K02556]
ATY38_11140: heme A synthase [K02259; EC 1.17.99.9]
ATY38_05000: chromosomal replication initiator DnaA [K02313]
ATY38_00815: hypothetical protein [K07673; EC 2.7.13.3]
ATY38_02340: LuxR family transcriptional regulator [K07684]
ATY38_14225: histidine kinase [K07675; EC 2.7.13.3]
ATY38_09565: histidine kinase [K07675; EC 2.7.13.3]
ATY38_09570: LuxR family transcriptional regulator [K07689]
ATY38_10835: transcriptional regulator [K04751]
glnA (ATY38_11180): glutamine synthetase [K01915; EC 6.3.1.2]
ATY38_05595: PAS domain-containing sensor histidine kinase [K13598; EC 2.7.13.3]
ATY38_05600: transcriptional regulator [K13599]
ATY38_03325: acetyl-CoA acetyltransferase [K00626; EC 2.3.1.9]
ATY38_09215: two-component system response regulator [K02667]
ATY38_15095: RNA polymerase sigma-54 factor [K03092]
ATY38_09805: hypothetical protein [K02650]
ATY38_11825: chemotaxis protein CheR [K00575; EC 2.1.1.80]
ATY38_04345: chemotaxis protein [K05874]
ATY38_04775: chemotaxis protein [K03776]
ATY38_04350: chemotaxis protein CheW [K03408]
ATY38_11820: chemotaxis protein CheA [K03407; EC 2.7.13.3]
ATY38_11815: Fis family transcriptional regulator [K03413]
ATY38_00435: two-component system response regulator [K03413]
ATY38_11835: chemotaxis response regulator protein-glutamate methylesterase [K03412; EC 3.1.1.61, 3.5.1.44]
ATY38_10500: chemotaxis protein CheV [K03415]
ATY38_03170: chemotaxis protein CheW [K02659]
ATY38_03810: hybrid sensor histidine kinase/response regulator [K06596]
ATY38_07245: two-component system response regulator [K02657]
ATY38_14235: PAS domain-containing sensor histidine kinase [K11354; EC 2.7.13.3]
ATY38_14230: response regulator [K11355]
ATY38_09370: PAS domain-containing sensor histidine kinase [K14986; EC 2.7.13.3]
ATY38_03390: PAS domain-containing sensor histidine kinase [K10942; EC 2.7.13.3]
ATY38_03385: Fis family transcriptional regulator [K10943]
ATY38_06115: Crp/Fnr family transcriptional regulator [K10914]
ATY38_05670: calcium-binding protein [K10914]
ATY38_05945: histidine kinase [K15011; EC 2.7.13.3]
ATY38_05940: two-component system response regulator [K15012]
ATY38_07560: ubiquinol-cytochrome c reductase iron-sulfur subunit [K00411; EC 7.1.1.8]
ATY38_07565: cytochrome B [K00412]
ATY38_07570: cytochrome C [K00413]
ATY38_00265: cytochrome C-551 [K08738]
ATY38_04970: channel protein TolC [K12340]
ATY38_14195: polysaccharide export protein EpsE [K01991]
ATY38_03035: phosphotyrosine protein phosphatase [K25307; EC 3.1.3.48]
ATY38_03920: UDP-N-acetyl glucosamine 2-epimerase [K01791; EC 5.1.3.14]
ATY38_08450: iron dicitrate transport regulator FecR [K07165]
ATY38_08985: flagellar biosynthesis anti-sigma factor FlgM [K02398]
